AGORA2 Bacteroides oleiciplenus YIT 12058: NAD metabolism
Organism: Bacteroides oleiciplenus YIT 12058
17 reactions and 17 genes.

- L-aspartate + H2O + O2 -> Hydrogen peroxide + Ammonium + Oxaloacetate in the cytosol. L-aspartate oxidase (EC 1.4.3.16), encoded by g.27474.CDS.2562.
- L-aspartate + O2 -> Hydrogen peroxide + H+ + Iminoaspartate in the cytosol. L-aspartate oxidase (EC 1.4.3.16), encoded by 742727.4.2516.peg.
- Dihydroxyacetone phosphate + Iminoaspartate -> 2 H2O + phosphate + quinolinate(2-) in the cytosol. quinolinate synthase (EC 4.1.99.-), encoded by 742727.4.2484.peg.
- 2 H+ + 5-Phospho-alpha-D-ribose 1-diphosphate + quinolinate(2-) -> CO2 + Nicotinate D-ribonucleotide + Diphosphate in the cytosol. Nicotinate-Nucleotide Diphosphorylase (Carboxylating) (EC 2.4.2.19), encoded by 742727.4.4826.peg.
- ATP + H+ + Nicotinate D-ribonucleotide -> Deamino-NAD+ + Diphosphate in the cytosol. Nicotinate-Nucleotide Adenylyltransferase (EC 2.7.7.1, 2.7.7.18), encoded by 742727.4.3372_4.peg.
- ATP + Deamino-NAD+ + Ammonium -> AMP + H+ + NAD+ + Diphosphate in the cytosol. NAD synthase (nh3) (EC 6.3.1.5, 6.3.5.1), encoded by 742727.4.3709.peg.
- ATP + Deamino-NAD+ + L-glutamine + H2O -> AMP + L-glutamate + H+ + NAD+ + Diphosphate in the cytosol. NAD Synthase (Glutamine-Hydrolysing) (EC 6.3.5.1), encoded by g.27474.CDS.3769.
- 5,6-Dimethylbenzimidazole + Nicotinate D-ribonucleotide -> N1-(5-Phospho-alpha-D-ribosyl)-5,6-dimethylbenzimidazole + H+ + Nicotinate in the cytosol. Nicotinate-nucleotide dimethylbenzimidazole phosphoribosyltransferase (EC 2.4.2.21), encoded by g.27474.CDS.130.
- H+ + Nicotinate + alpha-D-Ribose 1-phosphate <-> Nicotinate D-ribonucleoside + phosphate in the cytosol. nucleotide phosphatase (EC 2.4.2.1), encoded by g.27474.CDS.1610 or g.27474.CDS.3593.
- ATP + Nicotinate D-ribonucleoside -> ADP + H+ + Nicotinate D-ribonucleotide in the cytosol. Nicotinate D-Ribonucleoside Kinase (EC 2.7.1.173), no gene assigned.
- H2O + Nicotinate D-ribonucleotide -> Nicotinate D-ribonucleoside + phosphate in the cytosol. Nicotinate D-Ribonucleotide Phosphohydrolase (EC 3.1.3.-, 3.1.3.5), encoded by g.27474.CDS.1642 or g.27474.CDS.1611 or g.27474.CDS.1476.
- L-aspartate + FMN -> Reduced FMN + H+ + Iminoaspartate in the cytosol. L-aspartate oxidase (EC 1.4.3.16), encoded by 742727.4.peg.2516.
- ATP + NAD+ -> ADP + H+ + NADP+ in the cytosol. NAD Kinase (EC 2.7.1.23), encoded by g.27474.CDS.3794.
- dTTP + NAD+ -> dTDP + H+ + NADP+ in the cytosol. NAD kinase (dTTP) (EC 2.7.1.23), encoded by g.27474.CDS.3794.
- ATP + H+ + NMN -> NAD+ + Diphosphate in the cytosol. nicotinamide-nucleotide adenylyltransferase (EC 2.7.7.1, 2.7.7.18), encoded by g.27474.CDS.3512.
- ADP + H+ + NMN -> ATP + N-Ribosylnicotinamide in the cytosol. NMN phosphatase (EC 3.1.3.2), encoded by g.27474.CDS.5116.
- phosphate + N-Ribosylnicotinamide <-> H+ + Nicotinamide + alpha-D-Ribose 1-phosphate in the cytosol. Purine-Nucleoside Phosphorylase (EC 2.4.2.-, 2.4.2.1), encoded by g.27474.CDS.3593 or g.27474.CDS.1610.

Genes: g.27474.CDS.2562, 742727.4.2516.peg, 742727.4.peg.2516, g.27474.CDS.3794, 742727.4.3709.peg, g.27474.CDS.3769, g.27474.CDS.3512, g.27474.CDS.5116, 742727.4.3372_4.peg, g.27474.CDS.130, 742727.4.4826.peg, g.27474.CDS.1610, g.27474.CDS.3593, g.27474.CDS.1642, g.27474.CDS.1611, g.27474.CDS.1476, 742727.4.2484.peg